Entner-Doudoroff pathway in Mangrovimicrobium sediminis

Class: Carbohydrate metabolism. Proteins placed by automatic annotation (unreviewed entries).

Member: phosphogluconate dehydratase (EC 4.2.1.12). Genes: edd (E4634_02770, A0A4Z0M8U8)
  6-phospho-D-gluconate = 2-dehydro-3-deoxy-6-phospho-D-gluconate + H2O [RHEA:17277]
